Transport, Inner Membrane in Vibrio sonorensis CAIM 1076 (part 1 of 2)
Subsystem of EMBL GEMs Vibrio sonorensis CAIM 1076, a genome-scale metabolic model of Vibrio sonorensis CAIM 1076. It holds 176 reactions and 90 genes.
The model file names no subsystems; reactions are grouped by the subsystem or pathway that their identifiers have in BiGG, VMH, KEGG or MetaCyc, so a group may be only a fragment of its pathway.

1. (R)-Propane-1,2-diol facilitated transport (periplasm) (12PPDRtpp)
   (R)-Propane-1,2-diol [periplasm] <-> (R)-Propane-1,2-diol [cytosol]

2. (S)-Propane-1,2-diol facilitated transport (periplasm) (12PPDStpp)
   (S)-Propane-1,2-diol [periplasm] <-> (S)-Propane-1,2-diol [cytosol]
   Genes: WP_070962504.1

3. 2-Acyl-sn-glycero-3-phosphoethanolamine (n-C12:0) transporter via facilitated diffusion (periplasm) (2AGPE120tipp)
   2-Acyl-sn-glycero-3-phosphoethanolamine (n-C12:0) [periplasm] -> 2-Acyl-sn-glycero-3-phosphoethanolamine (n-C12:0) [cytosol]

4. 2-Acyl-sn-glycero-3-phosphoethanolamine (n-C14:0) transporter via facilitated diffusion (periplasm) (2AGPE140tipp)
   2-Acyl-sn-glycero-3-phosphoethanolamine (n-C14:0) [periplasm] -> 2-Acyl-sn-glycero-3-phosphoethanolamine (n-C14:0) [cytosol]

5. 2-Acyl-sn-glycero-3-phosphoethanolamine (n-C14:1) transporter via facilitated diffusion (periplasm) (2AGPE141tipp)
   2-Acyl-sn-glycero-3-phosphoethanolamine (n-C14:1) [periplasm] -> 2-Acyl-sn-glycero-3-phosphoethanolamine (n-C14:1) [cytosol]

6. 2-Acyl-sn-glycero-3-phosphoethanolamine (n-C16:1) transporter via facilitated diffusion (periplasm) (2AGPE161tipp)
   2-Acyl-sn-glycero-3-phosphoethanolamine (n-C16:1) [periplasm] -> 2-Acyl-sn-glycero-3-phosphoethanolamine (n-C16:1) [cytosol]

7. 2-Acyl-sn-glycero-3-phosphoethanolamine (n-C18:1) transporter via facilitated diffusion (periplasm) (2AGPE181tipp)
   2-Acyl-sn-glycero-3-phosphoethanolamine (n-C18:1) [periplasm] -> 2-Acyl-sn-glycero-3-phosphoethanolamine (n-C18:1) [cytosol]

8. 2-Acyl-sn-glycero-3-phosphoglycerol (n-C18:1) transporter via facilitated diffusion (periplasm) (2AGPG181tipp)
   2-Acyl-sn-glycero-3-phosphoglycerol (n-C18:1) [periplasm] -> 2-Acyl-sn-glycero-3-phosphoglycerol (n-C18:1) [cytosol]

9. 3,4DHBZ1t LPAREN pp RPAREN (3_4DHBZ1t_pp)
   H+ [periplasm] + 3,4-Dihydroxybenzoate [periplasm] <-> H+ [cytosol] + 3,4-Dihydroxybenzoate [cytosol]

10. 3OXOADPt LPAREN pp RPAREN (3OXOADPt_pp)
   H+ [periplasm] + 3-Oxoadipate [periplasm] <-> H+ [cytosol] + 3-Oxoadipate [cytosol]

11. 4 hydroxyphenylacetate transport in via proton symport periplasm (4HOXPACt2pp)
   H+ [periplasm] + 4-Hydroxyphenylacetate [periplasm] -> H+ [cytosol] + 4-Hydroxyphenylacetate [cytosol]
   Genes: WP_070970987.1

12. 4-hydroxy-L-threonine transport (4HTHRtrpp)
   H+ [periplasm] + 4-Hydroxy-L-threonine [periplasm] <-> 4-Hydroxy-L-threonine [cytosol] + H+ [cytosol]

13. Acetaldehyde reversible transport (periplasm) (ACALDtpp)
   Acetaldehyde [periplasm] <-> Acetaldehyde [cytosol]
   Genes: none (spontaneous)

14. N-Acetyl-D-glucosamine transport via PEP:Pyr PTS  (periplasm) (ACGAptspp)
   Phosphoenolpyruvate [cytosol] + N-Acetyl-D-glucosamine [periplasm] -> N-Acetyl-D-glucosamine 6-phosphate [cytosol] + Pyruvate [cytosol]
   Genes: WP_070968650.1 and WP_070971792.1

15. Pyruvate reversible transport via proton symport (periplasm) (PYRt2rpp)
   H+ [periplasm] + Pyruvate [periplasm] <-> H+ [cytosol] + Pyruvate [cytosol]
   Genes: WP_070969864.1

16. O-Acetyl-L-serine export via facilitated transport (ACSERtpp)
   O-Acetyl-L-serine [cytosol] -> O-Acetyl-L-serine [periplasm]
   Genes: WP_070965415.1 or WP_070967026.1

17. Acetate reversible transport via proton symport (periplasm) (ACt2rpp)
   Acetate [periplasm] + H+ [periplasm] <-> Acetate [cytosol] + H+ [cytosol]
   Genes: WP_070969864.1

18. Na+/Acetate symport (periplasm) (ACt4pp)
   Acetate [periplasm] + Sodium [periplasm] <-> Acetate [cytosol] + Sodium [cytosol]
   Genes: WP_070969864.1

19. Adenine transport via proton symport (reversible) (periplasm) (ADEt2rpp)
   Adenine [periplasm] + H+ [periplasm] <-> Adenine [cytosol] + H+ [cytosol]
   Genes: WP_070970773.1

20. Adenosine transport in via proton symport (periplasm) (ADNt2pp)
   Adenosine [periplasm] + H+ [periplasm] <-> Adenosine [cytosol] + H+ [cytosol]

21. D-alanyl-D-alanine (DalaDala) transport via ABC system (periplasm) (ALAALAabcpp)
   ATP [cytosol] + H2O [cytosol] + D-Alanyl-D-alanine [periplasm] -> ADP [cytosol] + D-Alanyl-D-alanine [cytosol] + H+ [cytosol] + Phosphate [cytosol]
   Genes: WP_070962657.1 and WP_070963053.1 and WP_070963054.1 and WP_070968811.1 and WP_070968815.1

22. L-alanine transport in via sodium symport (periplasm) (ALAt4pp)
   L-Alanine [periplasm] + Sodium [periplasm] -> L-Alanine [cytosol] + Sodium [cytosol]
   Genes: WP_070962621.1

23. Allantoin transport in via proton symport (periplasm) (ALLTNt2rpp)
   Allantoin [periplasm] + H+ [periplasm] <-> Allantoin [cytosol] + H+ [cytosol]

24. L-arabinose transport via proton antiport (periplasm) (ARBt3ipp)
   L-Arabinose [cytosol] + H+ [periplasm] -> H+ [cytosol] + L-Arabinose [periplasm]
   Genes: WP_070962952.1 or WP_084659805.1

25. Arbutin transport via PEP:Pyr PTS (periplasm) (ARBTptspp)
   Phosphoenolpyruvate [cytosol] + Arbutin [periplasm] -> Arbutin 6-phosphate [cytosol] + Pyruvate [cytosol]

26. L-ascorbate transport via PEP:Pyr PTS (periplasm) (ASCBptspp)
   Phosphoenolpyruvate [cytosol] + L-Ascorbate [periplasm] -> L-ascorbate-6-phosphate [cytosol] + Pyruvate [cytosol]

27. L-asparagine reversible transport via proton symport (periplasm) (ASNt2rpp)
   L-Asparagine [periplasm] + H+ [periplasm] <-> L-Asparagine [cytosol] + H+ [cytosol]

28. Arsenite transporter via sodium antiport (periplasm) (ASO3t4pp)
   Arsenite [cytosol] + Sodium [periplasm] -> Sodium [cytosol] + Arsenite [periplasm]
   Genes: WP_070965988.1

29. L-aspartate transport via ABC system (periplasm) (ASPabcpp), EC 3.6.3.21
   ATP [cytosol] + H2O [cytosol] + L-Aspartate [periplasm] -> ADP [cytosol] + L-Aspartate [cytosol] + H+ [cytosol] + Phosphate [cytosol]
   Genes: WP_070963370.1 and WP_070963372.1 and WP_070963375.1 and WP_084659613.1

30. L-asparate transport via proton symport (3 H) (periplasm) (ASPt2_3pp)
   L-Aspartate [periplasm] + 3 H+ [periplasm] -> L-Aspartate [cytosol] + 3 H+ [cytosol]
   Genes: WP_070969823.1

31. L-aspartate transport in via proton symport (periplasm) (ASPt2pp)
   L-Aspartate [periplasm] + H+ [periplasm] -> L-Aspartate [cytosol] + H+ [cytosol]
   Genes: WP_070965243.1 or WP_070968999.1

32. Butanol transport via proton symport (periplasm) (BTOHt2rpp)
   H+ [periplasm] + Butanol [periplasm] <-> H+ [cytosol] + Butanol [cytosol]

33. Butyrate transport via proton symport, reversible (periplasm) (BUTt2rpp)
   Butyrate (n-C4:0) [periplasm] + H+ [periplasm] <-> Butyrate (n-C4:0) [cytosol] + H+ [cytosol]
   Genes: WP_070969864.1

34. Butyrate transport via sodium symport (periplasm) (BUTt4pp)
   Butyrate (n-C4:0) [periplasm] + Sodium [periplasm] -> Butyrate (n-C4:0) [cytosol] + Sodium [cytosol]
   Genes: WP_070969864.1

35. Cellobiose transport via PEPPyr PTS (CELBpts)
   Phosphoenolpyruvate [cytosol] + Cellobiose [extracellular space] -> Pyruvate [cytosol] + 6pgg c [cytosol]
   Genes: (WP_070964169.1 and WP_070969969.1 and WP_070972305.1) or (WP_070963297.1 and WP_070964169.1 and WP_070964171.1 and WP_070969969.1 and WP_070972305.1)

36. L-Cysteinylglycine (Cys-Gly) transport via ABC system (periplasm) (CGLYabcpp)
   ATP [cytosol] + H2O [cytosol] + Cys-Gly [periplasm] -> ADP [cytosol] + Cys-Gly [cytosol] + H+ [cytosol] + Phosphate [cytosol]
   Genes: WP_070962657.1 and WP_070963053.1 and WP_070963054.1 and WP_070968811.1 and WP_070968815.1

37. Chitobiose transport via PEP:Pyr PTS (periplasm) (CHTBSptspp)
   Phosphoenolpyruvate [cytosol] + N,N'-diacetylchitobiose [periplasm] -> Diacetylchitobiose-6-phosphate [cytosol] + Pyruvate [cytosol]
   Genes: WP_070968646.1

38. CO2 transporter via diffusion (periplasm) (CO2tpp)
   CO2 [periplasm] <-> CO2 [cytosol]
   Genes: none (spontaneous)

39. L-carnitine transport via ABC system (periplasm) (CRNabcpp)
   ATP [cytosol] + H2O [cytosol] + L-Carnitine [periplasm] -> ADP [cytosol] + L-Carnitine [cytosol] + H+ [cytosol] + Phosphate [cytosol]
   Genes: WP_070963981.1 and WP_070963983.1 and WP_070969985.1

40. L-carnitine outward transport (H+ antiport) (CRNt2rpp)
   L-Carnitine [periplasm] + H+ [periplasm] <-> L-Carnitine [cytosol] + H+ [cytosol]

41. D-carnitine transport via ABC system (periplasm) (CRNDabcpp)
   ATP [cytosol] + H2O [cytosol] + D-Carnitine [periplasm] -> ADP [cytosol] + D-Carnitine [cytosol] + H+ [cytosol] + Phosphate [cytosol]
   Genes: WP_070963981.1 and WP_070963983.1 and WP_070969985.1

42. D-carnitine outward transport (H+ antiport) (CRNDt2rpp)
   D-Carnitine [periplasm] + H+ [periplasm] <-> D-Carnitine [cytosol] + H+ [cytosol]

43. Cytosine transport in via proton symport (periplasm) (CSNt2pp)
   Cytosine [periplasm] + H+ [periplasm] -> Cytosine [cytosol] + H+ [cytosol]

44. Deoxycytidine transport in via proton symport (periplasm) (DCYTt2pp)
   Deoxycytidine [periplasm] + H+ [periplasm] -> Deoxycytidine [cytosol] + H+ [cytosol]

45. 2-dehydro-3-deoxy-D-gluconate transport via proton symport, reversible (periplasm) (DDGLCNt2rpp)
   2-Dehydro-3-deoxy-D-gluconate [periplasm] + H+ [periplasm] <-> 2-Dehydro-3-deoxy-D-gluconate [cytosol] + H+ [cytosol]

46. D-serine transport in via proton symport (periplasm) (DSERt2pp)
   H+ [periplasm] + D-Serine [periplasm] -> H+ [cytosol] + D-Serine [cytosol]

47. Deoxyuridine transport in via proton symport (periplasm) (DURIt2pp)
   Deoxyuridine [periplasm] + H+ [periplasm] -> Deoxyuridine [cytosol] + H+ [cytosol]

48. Ethanol reversible transport via diffusion (periplasm) (ETOHtrpp)
   Ethanol [periplasm] <-> Ethanol [cytosol]
   Genes: none (spontaneous)

49. Fructose-6-phosphate transport via phosphate antiport (periplasm) (F6Pt6_2pp)
   2 Phosphate [cytosol] + D-Fructose 6-phosphate [periplasm] -> D-Fructose 6-phosphate [cytosol] + 2 Phosphate [periplasm]
   Genes: WP_070971803.1

50. Fatty-acid--CoA ligase (isobutanoate transport via vectoral Co-A coupling) (FACOAL40It2pp)
   ATP [cytosol] + CoA [cytosol] + H+ [periplasm] + Isobutyrate [periplasm] -> AMP [cytosol] + H+ [cytosol] + Diphosphate [cytosol] + Isobutyryl-CoA [cytosol]

51. Formaldehyde transport via diffusion (periplasm) (FALDtpp)
   Formaldehyde [periplasm] <-> Formaldehyde [cytosol]
   Genes: none (spontaneous)

52. Iron (II) transport via ABC system (GTP) (periplasm) (FE2Gabcpp)
   GTP [cytosol] + H2O [cytosol] + Fe2+ [periplasm] -> Fe2+ [cytosol] + GDP [cytosol] + H+ [cytosol] + Phosphate [cytosol]
   Genes: WP_070967115.1

53. Iron (III) transport via ABC system (GTP) (periplasm) (FE3Gabcpp)
   GTP [cytosol] + H2O [cytosol] + Fe3+ [periplasm] -> Fe3+ [cytosol] + GDP [cytosol] + H+ [cytosol] + Phosphate [cytosol]
   Genes: WP_070967115.1

54. Enterochelin transport2 via ABC system periplasm (FEENTER2tpp)
   ATP [cytosol] + Enterochelin [cytosol] + H2O [cytosol] -> ADP [cytosol] + H+ [cytosol] + Phosphate [cytosol] + Enterochelin [periplasm]
   Genes: WP_070969052.1

55. D-fructose transport via PEP:Pyr PTS (periplasm) (FRUptspp)
   Phosphoenolpyruvate [cytosol] + D-Fructose [periplasm] -> D-Fructose 1-phosphate [cytosol] + Pyruvate [cytosol]
   Genes: (WP_070966463.1 and WP_070966468.1 and WP_070968650.1) or (WP_070966463.1 and WP_070966468.1 and WP_070968646.1 and WP_070968650.1)

56. L-fucose transport via proton symport (periplasm) (FUCtpp)
   L-Fucose [periplasm] + H+ [periplasm] <-> L-Fucose [cytosol] + H+ [cytosol]
   Genes: WP_070965893.1

57. Fumarate transport via proton symport (3 H) (periplasm) (FUMt2_3pp)
   Fumarate [periplasm] + 3 H+ [periplasm] -> Fumarate [cytosol] + 3 H+ [cytosol]
   Genes: WP_070966314.1 or WP_070969823.1

58. Succinate:fumarate antiporter (periplasm) (SUCFUMtpp)
   Succinate [cytosol] + Fumarate [periplasm] <-> Fumarate [cytosol] + Succinate [periplasm]
   Genes: WP_070966314.1 or WP_070969823.1

59. Succintate transport via proton symport (3 H) (periplasm) (SUCCt2_3pp)
   3 H+ [periplasm] + Succinate [periplasm] -> 3 H+ [cytosol] + Succinate [cytosol]
   Genes: WP_070969823.1

60. Tartrate/succinate antiporter (periplasm) (TARTRt7pp)
   Succinate [cytosol] + L-tartrate [periplasm] <-> L-tartrate [cytosol] + Succinate [periplasm]

61. Sn-glycerol-3-phosphoserine transport via ABC system (periplasm) (G3PSabcpp)
   ATP [cytosol] + H2O [cytosol] + Glycerophosphoserine [periplasm] -> ADP [cytosol] + Glycerophosphoserine [cytosol] + H+ [cytosol] + Phosphate [cytosol]

62. Glucose-6-phosphate transport via phosphate antiport (periplasm) (G6Pt6_2pp)
   2 Phosphate [cytosol] + D-Glucose 6-phosphate [periplasm] -> D-Glucose 6-phosphate [cytosol] + 2 Phosphate [periplasm]
   Genes: WP_070971803.1

63. D-galactonate transport via proton symport (periplasm) (GALCTNt2pp)
   D-Galactonate [periplasm] + H+ [periplasm] -> D-Galactonate [cytosol] + H+ [cytosol]

64. Galactitol transport via PEP:Pyr PTS (periplasm) (GALTptspp)
   Phosphoenolpyruvate [cytosol] + Galactitol [periplasm] -> Galactitol 1-phosphate [cytosol] + Pyruvate [cytosol]

65. D-Glucosamine 6-phosphate transport via phosphate antiport (periplasm) (GAM6Pt6_2pp)
   2 Phosphate [cytosol] + D-Glucosamine 6-phosphate [periplasm] -> D-Glucosamine 6-phosphate [cytosol] + 2 Phosphate [periplasm]
   Genes: WP_070971803.1

66. D-gluconate transport via proton symport, reversible (periplasm) (GLCNt2rpp)
   D-Gluconate [periplasm] + H+ [periplasm] <-> D-Gluconate [cytosol] + H+ [cytosol]
   Genes: WP_070971745.1

67. D-glucose transport via PEP:Pyr PTS (periplasm) (GLCptspp)
   Phosphoenolpyruvate [cytosol] + D-Glucose [periplasm] -> D-Glucose 6-phosphate [cytosol] + Pyruvate [cytosol]
   Genes: WP_070968643.1 and WP_070968650.1

68. D-glucarate transport via proton symport, reversible (periplasm) (GLCRt2rpp)
   D-Glucarate [periplasm] + H+ [periplasm] <-> D-Glucarate [cytosol] + H+ [cytosol]

69. D-glucuronate transport via proton symport, reversible (periplasm) (GLCURt2rpp)
   D-Glucuronate [periplasm] + H+ [periplasm] <-> D-Glucuronate [cytosol] + H+ [cytosol]

70. L-glutamate transport via ABC system (periplasm) (GLUabcpp), EC 3.6.3.21
   ATP [cytosol] + H2O [cytosol] + L-Glutamate [periplasm] -> ADP [cytosol] + L-Glutamate [cytosol] + H+ [cytosol] + Phosphate [cytosol]
   Genes: WP_070963370.1 and WP_070963372.1 and WP_070963375.1 and WP_084659613.1

71. 4-aminobutyrate/glutamate antiport (periplasm) (GLUABUTt7pp)
   4-Aminobutanoate [cytosol] + L-Glutamate [periplasm] <-> L-Glutamate [cytosol] + 4-Aminobutanoate [periplasm]

72. L-glutamate transport via proton symport, reversible (periplasm) (GLUt2rpp)
   L-Glutamate [periplasm] + H+ [periplasm] <-> L-Glutamate [cytosol] + H+ [cytosol]
   Genes: WP_070965243.1 or WP_070968999.1

73. Glyceraldehyde facilitated diffusion (periplasm) (GLYALDtpp)
   D-Glyceraldehyde [periplasm] <-> D-Glyceraldehyde [cytosol]
   Genes: WP_070962504.1

74. Sn-Glycerol 2-phosphate transport via ABC system (periplasm) (GLYC2Pabcpp)
   ATP [cytosol] + H2O [cytosol] + Glycerol 2-phosphate [periplasm] -> ADP [cytosol] + Glycerol 2-phosphate [cytosol] + H+ [cytosol] + Phosphate [cytosol]

75. D-glycerate transport via proton symport, reversible (periplasm) (GLYCAt2rpp)
   (R)-Glycerate [periplasm] + H+ [periplasm] <-> (R)-Glycerate [cytosol] + H+ [cytosol]

76. Glycolate transport via proton symport, reversible (periplasm) (GLYCLTt2rpp)
   Glycolate [periplasm] + H+ [periplasm] <-> Glycolate [cytosol] + H+ [cytosol]

77. Glycerol transport via channel (periplasm) (GLYCtpp)
   Glycerol [cytosol] <-> Glycerol [periplasm]
   Genes: WP_070962504.1 (can also be spontaneous)

78. Glycine transport in via sodium symport (periplasm) (GLYt4pp)
   Glycine [periplasm] + Sodium [periplasm] -> Glycine [cytosol] + Sodium [cytosol]
   Genes: WP_070962621.1

79. Glutathione export via ABC system (cytoplasm to periplasm) (GTHRDabc2pp)
   ATP [cytosol] + Reduced glutathione [cytosol] + H2O [cytosol] -> ADP [cytosol] + H+ [cytosol] + Phosphate [cytosol] + Reduced glutathione [periplasm]
   Genes: WP_070965278.1 and WP_070965282.1

80. Guanine transport via diffusion (periplasm) (GUAtpp)
   Guanine [periplasm] <-> Guanine [cytosol]

81. Bicarbonate transport (Na/HCO3 cotransport periplasme) (H2CO3_NAt_syn)
   Sodium [periplasm] + Bicarbonate [periplasm] -> Bicarbonate [cytosol] + Sodium [cytosol]
   Genes: WP_070962296.1

82. H2O transport via diffusion (periplasm) (H2Otpp)
   H2O [periplasm] <-> H2O [cytosol]
   Genes: none (spontaneous)

83. Hydrogen transport diffusion (periplasm) (H2tpp)
   H2 [periplasm] <-> H2 [cytosol]
   Genes: none (spontaneous)

84. Hexanoate transport via proton symport, reversible (periplasm) (HEXt2rpp)
   H+ [periplasm] + Hexanoate (n-C6:0) [periplasm] <-> H+ [cytosol] + Hexanoate (n-C6:0) [cytosol]

85. L-histidine transport via ABC system (periplasm) (HISabcpp), EC 3.6.3.21
   ATP [cytosol] + H2O [cytosol] + L-Histidine [periplasm] -> ADP [cytosol] + H+ [cytosol] + L-Histidine [cytosol] + Phosphate [cytosol]
   Genes: WP_070963370.1 and WP_070963372.1 and WP_070963375.1 and WP_084659613.1

86. L-homoserineserine efflux via proton symport (HOMt2pp)
   L-Homoserine [cytosol] + H+ [periplasm] -> H+ [cytosol] + L-Homoserine [periplasm]
   Genes: WP_070962915.1

87. Hypoxanthine transport (periplasm) (HYXNtpp)
   Hypoxanthine [periplasm] <-> Hypoxanthine [cytosol]

88. L-isoleucine transport via ABC system (periplasm) (ILEabcpp)
   ATP [cytosol] + H2O [cytosol] + L-Isoleucine [periplasm] -> ADP [cytosol] + H+ [cytosol] + L-Isoleucine [cytosol] + Phosphate [cytosol]
   Genes: WP_070963370.1 and WP_070963372.1 and WP_070963375.1 and WP_084659613.1

89. L-isoleucine reversible transport via proton symport (periplasm) (ILEt2rpp)
   H+ [periplasm] + L-Isoleucine [periplasm] <-> H+ [cytosol] + L-Isoleucine [cytosol]
   Genes: WP_070972325.1

90. Indole transport via proton symport, irreversible (periplasm) (INDOLEt2pp)
   H+ [cytosol] + Indole [cytosol] -> H+ [periplasm] + Indole [periplasm]
   Genes: WP_070966550.1 or (WP_070966546.1 and WP_070966550.1) or (WP_070962383.1 and WP_070966546.1 and WP_070966550.1)

91. KDO(2)-lipid IV A transport via ABC system (periplasm) (K2L4Aabcpp)
   ATP [cytosol] + H2O [cytosol] + KDO(2)-lipid IV(A) [cytosol] -> ADP [cytosol] + H+ [cytosol] + Phosphate [cytosol] + KDO(2)-lipid IV(A) [periplasm]
   Genes: WP_070963001.1 or WP_070971630.1

92. L-alanyl-L-glutamate transport in via proton symport (periplasm) (LALALGLUtpp)
   L-alanine-L-glutamate [periplasm] + H+ [periplasm] -> L-alanine-L-glutamate [cytosol] + H+ [cytosol]

93. L-leucine transport via ABC system (periplasm) (LEUabcpp)
   ATP [cytosol] + H2O [cytosol] + L-Leucine [periplasm] -> ADP [cytosol] + H+ [cytosol] + L-Leucine [cytosol] + Phosphate [cytosol]
   Genes: WP_070963370.1 and WP_070963372.1 and WP_070963375.1 and WP_084659613.1

94. L-leucine reversible transport via proton symport (periplasm) (LEUt2rpp)
   H+ [periplasm] + L-Leucine [periplasm] <-> H+ [cytosol] + L-Leucine [cytosol]
   Genes: WP_070972325.1

95. D-Malate transport via proton symport (2 H) (periplasm) (MALDt2_2pp)
   2 H+ [periplasm] + D-Malate [periplasm] -> 2 H+ [cytosol] + D-Malate [cytosol]

96. Malate transport via proton symport (3 H) (periplasm) (MALt2_3pp)
   3 H+ [periplasm] + L-Malate [periplasm] -> 3 H+ [cytosol] + L-Malate [cytosol]
   Genes: WP_070969823.1

97. Mannose-6-phosphate transport via phosphate antiport (periplasm) (MAN6Pt6_2pp)
   2 Phosphate [cytosol] + D-Mannose 6-phosphate [periplasm] -> D-Mannose 6-phosphate [cytosol] + 2 Phosphate [periplasm]
   Genes: WP_070971803.1

98. Melibiose transport in via antiport (periplasm) (MELIBt3ipp)
   Melibiose [cytosol] + H+ [periplasm] -> H+ [cytosol] + Melibiose [periplasm]
   Genes: WP_070962952.1 or WP_084659805.1

99. Methanol reversible transport via diffusion (periplasm) (MEOHtrpp)
   Methanol [periplasm] <-> Methanol [cytosol]
   Genes: none (spontaneous)

100. L-methionine transport via ABC system (periplasm) (METabcpp)
   ATP [cytosol] + H2O [cytosol] + L-Methionine [periplasm] -> ADP [cytosol] + H+ [cytosol] + L-Methionine [cytosol] + Phosphate [cytosol]
   Genes: (WP_070968559.1 and WP_070968562.1) or (WP_070968555.1 and WP_070968559.1 and WP_070968562.1) or (WP_070963370.1 and WP_070963372.1 and WP_070963375.1 and WP_084659613.1)